One subsystem of AGORA2 Pseudomonas fragi NBRC 3458, a genome-scale metabolic model of Pseudomonas fragi NBRC 3458, version 2.01: 21 reactions and 19 genes.
Reactions are grouped by the subsystem they have in other AGORA2 strains.

1. aconitase (half-reaction A, Citrate hydro-lyase), EC 4.2.1.3
   Citrate <=> cis-Aconitate + Water  (cytoplasm)
   Genes: PFR01S_RS07100 or (PFR01S_RS06490 and PFR01S_RS07100)

2. aconitase (half-reaction B, Isocitrate hydro-lyase), EC 4.2.1.3
   cis-Aconitate + Water <=> Isocitrate  (cytoplasm)
   Genes: PFR01S_RS07100 or (PFR01S_RS07100 and PFR01S_RS06490)

3. isocitrate dehydrogenase NAD irreversible
   Isocitrate + Nicotinamide adenine dinucleotide => 2-Oxoglutarate + Carbon dioxide + Nicotinamide adenine dinucleotide - reduced  (cytoplasm)

4. isocitrate dehydrogenase (NADP), EC 1.1.1.42
   Isocitrate + Nicotinamide adenine dinucleotide phosphate <=> 2-Oxoglutarate + Carbon dioxide + Nicotinamide adenine dinucleotide phosphate - reduced  (cytoplasm)

5. 2-oxoglutarate dehydrogenase, EC 1.2.4.2
   2-Oxoglutarate + proton + Thiamine diphosphate => 3-Carboxy-1-hydroxypropyl-ThPP + Carbon dioxide  (cytoplasm)
   Genes: PFR01S_RS20645

6. 3-Carboxy-1-hydroxypropyl-ThPP:lipoamide, EC 1.2.4.2
   3-Carboxy-1-hydroxypropyl-ThPP + lipoamide <=> S-Succinyldihydrolipoamide + Thiamine diphosphate  (cytoplasm)
   Genes: PFR01S_RS20645

7. Isocitrate lyase, EC 4.1.3.1
   Isocitrate => glyoxylate + Succinate  (cytoplasm)
   Genes: PFR01S_RS17255

8. succinate dehydrogenase, EC 1.3.5.2
   Flavin adenine dinucleotide oxidized + Succinate <=> Flavin adenine dinucleotide reduced + Fumarate  (cytoplasm)
   Genes: PFR01S_RS20665 or PFR01S_RS14805 or PFR01S_RS20660 or (PFR01S_RS20650 and PFR01S_RS20655 and unknown gene)

9. fumarate reductase, EC 1.3.99.1
   Fumarate + Menaquinol 8 => Menaquinone 8 + Succinate  (cytoplasm)
   Genes: PFR01S_RS20655 or (PFR01S_RS20660 and unknown genes and (PFR01S_RS20665 or PFR01S_RS14805) and unknown genes or (PFR01S_RS20655 and PFR01S_RS20650)

10. Malate dehydrogenase (menaquinone 8 as acceptor), EC 1.1.5.4
   L-malate + Menaquinone 8 => Menaquinol 8 + Oxaloacetate  (cytoplasm)
   Genes: PFR01S_RS04245 or PFR01S_RS10635

11. Oxaloacetate synthase, reversible, EC 2.3.3.1, 2.3.3.3, 4.1.3.7
   Citrate + Coenzyme A + proton <=> Acetyl-CoA + Water + Oxaloacetate  (cytoplasm)
   Genes: PFR01S_RS20670

12. phosphoenolpyruvate carboxykinase, EC 4.1.1.49
   ATP + Oxaloacetate => ADP + Carbon dioxide + Phosphoenolpyruvate  (cytoplasm)
   Genes: PFR01S_RS00555

13. succinate dehydrogenase (irreversible), EC 1.3.5.2
   Ubiquinone-8 + Succinate => Fumarate + Ubiquinol-8  (cytoplasm)
   Genes: PFR01S_RS20655 or unknown genes and (PFR01S_RS20665 or PFR01S_RS14805) and unknown genes and PFR01S_RS20660) or (PFR01S_RS20650 and PFR01S_RS20655)

14. fumarate reductase, EC 1.3.99.1
   2-Demethylmenaquinol 8 + Fumarate => 2-Demethylmenaquinone 8 + Succinate  (cytoplasm)
   Genes: PFR01S_RS20655 or (PFR01S_RS20660 and unknown genes and (PFR01S_RS20665 or PFR01S_RS14805)) or (PFR01S_RS20650 and PFR01S_RS20655)

15. succinyl-CoA synthetase (ADP-forming), EC 6.2.1.5
   ATP + Coenzyme A + Succinate <=> ADP + hydrogenphosphate + Succinyl-CoA  (cytoplasm)
   Genes: PFR01S_RS20625 and PFR01S_RS20630

16. succinyl-CoA:enzyme N6-(dihydrolipoyl)lysine S-succinyltransferase, irreversible
   dihydrolipoamide + Succinyl-CoA => S-Succinyldihydrolipoamide + Coenzyme A  (cytoplasm)
   Genes: PFR01S_RS20640

17. fumarate reductase, EC 1.3.99.1
   Fumarate + Ubiquinol-8 => Ubiquinone-8 + Succinate  (cytoplasm)

18. Fumarase, EC 4.2.1.2
   Fumarate + Water <=> L-malate  (cytoplasm)
   Genes: PFR01S_RS07605 or PFR01S_RS11390 or PFR01S_RS17100

19. (S)-Malate:FAD oxidoreductase, irreversible
   Flavin adenine dinucleotide oxidized + L-malate => Flavin adenine dinucleotide reduced + Oxaloacetate  (cytoplasm)
   Genes: PFR01S_RS10635 or PFR01S_RS04245

20. Malate dehydrogenase (ubiquinone 8 as acceptor), EC 1.1.5.4
   L-malate + Ubiquinone-8 => Oxaloacetate + Ubiquinol-8  (cytoplasm)
   Genes: PFR01S_RS10635 or PFR01S_RS04245

21. succinate dehyrdogenase, EC 1.3.99.1
   Flavin adenine dinucleotide reduced + Ubiquinone-8 <=> Flavin adenine dinucleotide oxidized + Ubiquinol-8  (cytoplasm)
   Genes: (PFR01S_RS20650 and PFR01S_RS20655) or PFR01S_RS14805 or PFR01S_RS20665 or PFR01S_RS20660

Subsystem: Citric acid cycle